Organism: Oikopleura dioica. Proteins placed by automatic annotation (unreviewed entries).

Sub-pathway: acetoacetyl-CoA from succinyl-CoA
Step 1 of 1: 3-oxoacid CoA-transferase (EC 2.8.3.5). Genes: GSOID_T00003886001 (E4XTS8)
  a 3-oxo acid + succinyl-CoA = a 3-oxoacyl-CoA + succinate [RHEA:24564]
Step 1 of 1: 3-oxoacid CoA-transferase (EC 2.8.3.5). Genes: GSOID_T00013036001 (E4XJX9)
  a 3-oxo acid + succinyl-CoA = a 3-oxoacyl-CoA + succinate [RHEA:24564]
  acetoacetate + succinyl-CoA = acetoacetyl-CoA + succinate [RHEA:25480]

Pathway: succinyl-CoA degradation (ketone metabolism) in Oikopleura dioica.
